Organism: Brassica napus
Source: PlantRegMap
Method: promoter motif matches that lie in conserved elements or pass the FunTFBS conservation filter

Targets with a functional binding site (FunTFBS) (29):
BnaA10g29230D, BnaA06g20920D, BnaCnng49350D, BnaA09g32960D, BnaC03g01930D, BnaA03g23220D, BnaA05g01650D, BnaC05g09110D, BnaC08g15310D, BnaC02g10920D, BnaC07g45690D, BnaA03g23210D, BnaA06g36330D, BnaA02g10650D, BnaC02g43180D, BnaC02g10930D, BnaA02g33680D, BnaA05g18830D, BnaA01g24010D, BnaC09g14570D, BnaC02g37020D, BnaC08g41800D, BnaC05g43490D, BnaA08g24960D, BnaCnng33310D,
BnaA05g29010D, BnaAnng34180D, BnaA09g22200D, BnaA10g29240D

Regulon: BnaC07g16610D targets
